Organism: Cardamine hirsuta
Source: MapMan bin assignment (PLAZA 5.0)

5'-nucleotidase (1):
CARHR068540

Ureidoglycolate amidohydrolase (1):
CARHR006240

Guanosine deaminase (2):
CARHR184990, CARHR079640

NSH1-NSH2 nucleoside hydrolase heterodimer (1):
CARHR130600

Xanthine dehydrogenase (2):
CARHR243170, CARHR250380

Urate oxidase (1):
CARHR103400

S-allantoin synthase (1):
CARHR272020

Allantoinase (1):
CARHR252570

Allantoate amidohydrolase (1):
CARHR226880

Ureidoglycine aminohydrolase (1):
CARHR223610

MapMan bin: Nucleotide metabolism > purines > catabolism
Identifier: 6.1.5
Parent bin: Nucleotide metabolism > purines
Child terms with annotated genes: Nucleotide metabolism > purines > catabolism > 5'-nucleotidase (1); Nucleotide metabolism > purines > catabolism > ureidoglycolate amidohydrolase (1); Nucleotide metabolism > purines > catabolism > guanosine deaminase (GSDA) (2); Nucleotide metabolism > purines > catabolism > NSH1-NSH2 nucleoside hydrolase heterodimer (1); Nucleotide metabolism > purines > catabolism > xanthine dehydrogenase (XDH) (2); Nucleotide metabolism > purines > catabolism > urate oxidase (UOX) (1); Nucleotide metabolism > purines > catabolism > S-allantoin synthase (TTL) (1); Nucleotide metabolism > purines > catabolism > allantoinase (1); Nucleotide metabolism > purines > catabolism > allantoate amidohydrolase (AAH) (1); Nucleotide metabolism > purines > catabolism > ureidoglycine aminohydrolase (1)
